One subsystem of EMBL GEMs Sediminimonas qiaohouensis DSM 21189, a genome-scale metabolic model of Sediminimonas qiaohouensis DSM 21189: 16 reactions and 21 genes.
The model file names no subsystems; reactions are grouped by the subsystem or pathway that their identifiers have in BiGG, VMH, KEGG or MetaCyc, so a group may be only a fragment of its pathway.

reaction | equation | compartment | EC | gene rule | PMID
Glycerol-3-phosphate dehydrogenase (ubiquinone-8) | Glycerol 3-phosphate + Ubiquinone-8 → Dihydroxyacetone phosphate + Ubiquinol-8 | cytosol | - | WP_037373502.1 | -
Glucose dehydrogenase (ubiquinone-8 as acceptor) (periplasm) | Ubiquinone-8 [cytosol] + D-Glucose [periplasm] + H2O [periplasm] → Ubiquinol-8 [cytosol] + D-Gluconate [periplasm] + H+ [periplasm] | several | - | WP_026757636.1 | -
L-Lactate dehydrogenase (ubiquinone) | L-Lactate + Ubiquinone-8 → Pyruvate + Ubiquinol-8 | cytosol | 1.1.2.3 | WP_026757925.1 | -
NADPH Quinone Reductase (Ubiquinone-8) | H+ + NADPH + Ubiquinone-8 → NADP+ + Ubiquinol-8 | cytosol | - | WP_051203050.1 or WP_051203051.1 | -
NAD transhydrogenase | NAD+ + NADPH → NADH + NADP+ | cytosol | 1.6.1.3 | WP_026756274.1 and WP_026756275.1 | -
Nitrate reductase (Ubiquinol-8) | 2 H+ [cytosol] + Nitrate [cytosol] + Ubiquinol-8 [cytosol] → H2O [cytosol] + Nitrite [cytosol] + Ubiquinone-8 [cytosol] + 2 H+ [extracellular space] | several | - | WP_026756283.1 and WP_026756285.1 and WP_026756286.1 and WP_037373441.1 | -
Nitrate reductase (Ubiquinol-8) (periplasm) | 2 H+ [cytosol] + Nitrate [cytosol] + Ubiquinol-8 [cytosol] → H2O [cytosol] + Nitrite [cytosol] + Ubiquinone-8 [cytosol] + 2 H+ [periplasm] | several | - | WP_026756283.1 and WP_026756285.1 and WP_026756286.1 and WP_037373441.1 | -
QRr | H+ + NADPH + Ubiquinone → NADP+ + Ubiquinol | cytosol | - | WP_026757140.1 | -
NAD(P) transhydrogenase | NADH [cytosol] + NADP+ [cytosol] + 2 H+ [extracellular space] → 2 H+ [cytosol] + NAD+ [cytosol] + NADPH [cytosol] | several | 1.6.1.1 | WP_026756274.1 and WP_026756275.1 | -
NAD(P) transhydrogenase (periplasm) | NADH [cytosol] + NADP+ [cytosol] + 2 H+ [periplasm] → 2 H+ [cytosol] + NAD+ [cytosol] + NADPH [cytosol] | several | 1.6.1.1 | WP_026756274.1 and WP_026756275.1 | -
Thioredoxin reductase (NADPH) | H+ + NADPH + Oxidized thioredoxin → NADP+ + Reduced thioredoxin | cytosol | 1.8.1.9 | WP_026756184.1 or WP_026757894.1 or WP_026758400.1 or WP_037373461.1 or (WP_026757894.1 and WP_037373461.1) or (WP_026758021.1 and WP_037373461.1) | -
CYO1a | 2 H+ [cytosol] + 2 Ferricytochrome c [cytosol] + Ubiquinol [cytosol] → 2 H+ [extracellular space] + 2 Ferrocytochrome c C42H53FeN8O6S2 [cytosol] + Ubiquinone [cytosol] | several | - | - | -
CYO1b | 0.5 O2 + 2 Ferrocytochrome c C42H53FeN8O6S2 → H2O + 2 Ferricytochrome c | cytosol | - | WP_026756374.1 and WP_026756375.1 and WP_026756617.1 and WP_051202565.1 | -
L-Lactate dehydrogenase (menaquinone) | L-Lactate + Menaquinone 8 → Menaquinol 8 + Pyruvate | cytosol | 1.1.2.3 | WP_026757925.1 | -
Nitrate reductase (Menaquinol-8) | 2 H+ [cytosol] + Menaquinol 8 [cytosol] + Nitrate [cytosol] → H2O [cytosol] + Menaquinone 8 [cytosol] + Nitrite [cytosol] + 2 H+ [extracellular space] | several | - | WP_026756283.1 and WP_026756285.1 and WP_026756286.1 and WP_037373441.1 | -
Nitrate reductase (Menaquinol-8) (periplasm) | 2 H+ [cytosol] + Menaquinol 8 [cytosol] + Nitrate [cytosol] → H2O [cytosol] + Menaquinone 8 [cytosol] + Nitrite [cytosol] + 2 H+ [periplasm] | several | - | WP_026756283.1 and WP_026756285.1 and WP_026756286.1 and WP_037373441.1 | -

Subsystem: Oxidative Phosphorylation